# Glycine, serine and threonine metabolism - Arcobacter nitrofigilis
KEGG pathway ant00260
Organism: Arcobacter nitrofigilis (Prokaryotes > Bacteria > Campylobacterota > Arcobacter)
Projected from a reference pathway through KEGG orthologs, so not all of it need apply to this organism.
Class: Metabolism > Amino acid metabolism

Serine is derived from 3-phospho-D-glycerate, an intermediate of glycolysis, and glycine is derived from serine. Threonine is an essential amino acid, which animals cannot synthesize. In bacteria and plants, threonine is derived from aspartate.

Threonine biosynthesis, aspartate => homoserine => threonine (module M00018, complete in this genome):
1) L-Aspartate => 4-Phospho-L-aspartate. ATP + L-Aspartate <=> ADP + 4-Phospho-L-aspartate (R00480, EC 2.7.2.4). Catalysed by aspartate kinase: Arnit_1733, Arnit_2466.
2) 4-Phospho-L-aspartate => L-Aspartate 4-semialdehyde. L-Aspartate 4-semialdehyde + Orthophosphate + NADP+ <=> 4-Phospho-L-aspartate + NADPH + H+ (R02291, EC 1.2.1.11). Catalysed by aspartate-semialdehyde dehydrogenase: Arnit_2232.
3) L-Aspartate 4-semialdehyde <=> L-Homoserine. L-Homoserine + NAD+ <=> L-Aspartate 4-semialdehyde + NADH + H+ (R01773, EC 1.1.1.3). Catalysed by homoserine dehydrogenase: Arnit_0167. Alternatively: L-Homoserine + NADP+ <=> L-Aspartate 4-semialdehyde + NADPH + H+ (R01775, EC 1.1.1.3). Catalysed by homoserine dehydrogenase: Arnit_0167.
4) L-Homoserine => O-Phospho-L-homoserine. ATP + L-Homoserine <=> ADP + O-Phospho-L-homoserine (R01771, EC 2.7.1.39). Catalysed by homoserine kinase: Arnit_0478; homoserine kinase type II: Arnit_1841.
5) O-Phospho-L-homoserine => L-Threonine. O-Phospho-L-homoserine + H2O <=> L-Threonine + Orthophosphate (R01466, EC 4.2.3.1). Catalysed by threonine synthase: Arnit_0510.

Ectoine biosynthesis, aspartate => ectoine (module M00033, complete in this genome):
1) L-Aspartate => 4-Phospho-L-aspartate. Reaction R00480 (Arnit_1733, Arnit_2466), as in step 1 of module M00018.
2) 4-Phospho-L-aspartate => L-Aspartate 4-semialdehyde. Reaction R02291 (Arnit_2232), as in step 2 of module M00018.
3) L-Aspartate 4-semialdehyde => L-2,4-Diaminobutanoate. L-Glutamate + L-Aspartate 4-semialdehyde <=> 2-Oxoglutarate + L-2,4-Diaminobutanoate (R06977, EC 2.6.1.76). Catalysed by diaminobutyrate-2-oxoglutarate transaminase: Arnit_1223, Arnit_2468.
4) L-2,4-Diaminobutanoate => N(gamma)-Acetyldiaminobutyrate. L-2,4-Diaminobutanoate + Acetyl-CoA <=> N(gamma)-Acetyldiaminobutyrate + CoA (R06978, EC 2.3.1.178). Catalysed by L-2,4-diaminobutyric acid acetyltransferase: Arnit_2469.
5) N(gamma)-Acetyldiaminobutyrate => Ectoine. N(gamma)-Acetyldiaminobutyrate <=> H2O + Ectoine (R06979, EC 4.2.1.108). Catalysed by L-ectoine synthase: Arnit_2467.

Serine biosynthesis, glycerate-3P => serine (module M00020, partly present):
1) 3-Phospho-D-glycerate <=> 3-Phosphonooxypyruvate. 3-Phospho-D-glycerate + NAD+ <=> 3-Phosphonooxypyruvate + NADH + H+ (R01513, EC 1.1.1.95). Catalysed by D-3-phosphoglycerate dehydrogenase / 2-oxoglutarate reductase: Arnit_0487, Arnit_1196.
2) 3-Phosphonooxypyruvate <=> O-Phospho-L-serine. Reaction R04173. No gene is listed for this step.
3) O-Phospho-L-serine => L-Serine. O-Phospho-L-serine + H2O <=> L-Serine + Orthophosphate (R00582, EC 3.1.3.3). Catalysed by phosphoserine phosphatase: Arnit_2858.

Further reactions:
Glycine <=> L-Serine. 5,10-Methylenetetrahydrofolate + Glycine + H2O <=> Tetrahydrofolate + L-Serine (R00945, EC 2.1.2.1). Catalysed by glycine hydroxymethyltransferase: Arnit_0926.
L-Serine => Pyruvate. L-Serine <=> Pyruvate + Ammonia (R00220, EC 4.3.1.19). Catalysed by threonine dehydratase: Arnit_0515.
Ectoine => N(alpha)-Acetyl-L-2,4-diaminobutyrate. Ectoine + H2O <=> N(alpha)-Acetyl-L-2,4-diaminobutyrate (R09800, EC 3.5.4.44). Catalysed by ectoine hydrolase: Arnit_1221.
Dihydrolipoylprotein => Lipoylprotein. Dihydrolipoylprotein + NAD+ <=> Lipoylprotein + NADH + H+ (R03815, EC 1.8.1.4). Catalysed by dihydrolipoyl dehydrogenase: Arnit_2606.
5-Hydroxyectoine <=> (2S,3S)-2-Acetamido-3-hydroxy-4-aminobutyrate. 5-Hydroxyectoine + H2O <=> (2S,3S)-2-Acetamido-3-hydroxy-4-aminobutyrate (R13638, EC 3.5.4.44). Catalysed by ectoine hydrolase: Arnit_1221.
L-Threonine <=> Glycine. L-Threonine <=> Glycine + Acetaldehyde (R00751, EC 4.1.2.48). Catalysed by threonine aldolase: Arnit_1892.
Glycine <=> L-Allothreonine. L-Allothreonine <=> Glycine + Acetaldehyde (R06171, EC 4.1.2.48). Catalysed by threonine aldolase: Arnit_1892.
L-Threonine => 2-Oxobutanoate. L-Threonine <=> 2-Oxobutanoate + Ammonia (R00996, EC 4.3.1.19). Catalysed by threonine dehydratase: Arnit_0515.
L-Serine => Phosphatidylserine. CDP-diacylglycerol + L-Serine <=> CMP + Phosphatidylserine (R01800, EC 2.7.8.8). Catalysed by CDP-diacylglycerol---serine O-phosphatidyltransferase: Arnit_1787.
L-Serine => L-Tryptophan. L-Serine + Indoleglycerol phosphate <=> L-Tryptophan + D-Glyceraldehyde 3-phosphate + H2O (R02722, EC 4.2.1.20). Catalysed by tryptophan synthase alpha chain: Arnit_2452; tryptophan synthase beta chain: Arnit_0942, Arnit_1633.
D-Glycerate => 2-Phospho-D-glycerate. D-Glycerate + ATP <=> 2-Phospho-D-glycerate + ADP (R08572, EC 2.7.1.165). Catalysed by glycerate 2-kinase: Arnit_1028; glycerate 2-kinase: Arnit_0210.
2-Phospho-D-glycerate <=> 3-Phospho-D-glycerate (R01518, EC 5.4.2.12). Catalysed by 2,3-bisphosphoglycerate-independent phosphoglycerate mutase: Arnit_2628.

Modules complete in this genome:
Ectoine biosynthesis, aspartate => ectoine (M00033)
Threonine biosynthesis, aspartate => homoserine => threonine (M00018)
